Gluconeogenesis in Desulfosporosinus acidiphilus SJ4

Class: Carbohydrate biosynthesis. Proteins placed by automatic annotation (unreviewed entries).

Member: pyruvate, water dikinase (EC 2.7.9.2). Genes: Desaci_2108 (I4D5K4)
  pyruvate + ATP + H2O = phosphoenolpyruvate + AMP + phosphate + 2 H(+) [RHEA:11364]
Member: glucose-6-phosphate isomerase (EC 5.3.1.9). Genes: pgi (Desaci_3086, I4D869)
  alpha-D-glucose 6-phosphate = beta-D-fructose 6-phosphate [RHEA:11816]
Member: triose-phosphate isomerase (EC 5.3.1.1). Genes: tpiA (Desaci_4573, I4DC86)
  D-glyceraldehyde 3-phosphate = dihydroxyacetone phosphate [RHEA:18585]
Member: L-serine ammonia-lyase (EC 4.3.1.17). Genes: Desaci_3670 (I4D9S7)
  L-serine = pyruvate + NH4(+) [RHEA:19169]
